Osmoregulated periplasmic glucan (OPG) biosynthesis in Xanthomonas graminis pv. arrhenatheri LMG 727

Class: Glycan metabolism. Proteins placed by automatic annotation (unreviewed entries).

Other members. Genes: opgH (XTALMG727_1362, A0A0K2ZIT9), opgD (XTALMG727_3196, A0A0K3A5K2)
